Organism: Lolium perenne
Source: MapMan bin assignment (PLAZA 5.0)

Genes assigned to this bin (1):
- V3.Lp_chr4_0G5254

MapMan bin: Multi-process regulation > RAM (Regulation of Ace2 and Morphogenesis) signalling > protein kinase component (SIK1)
Identifier: 27.12.3
Parent bin: Multi-process regulation > RAM (Regulation of Ace2 and Morphogenesis) signalling
